One subsystem of EMBL GEMs Spiroplasma taiwanense CT 1, a genome-scale metabolic model of Spiroplasma taiwanense CT 1: 63 reactions and 26 genes.
The model file names no subsystems; reactions are grouped by the subsystem or pathway that their identifiers have in BiGG, VMH, KEGG or MetaCyc, so a group may be only a fragment of its pathway.

1. Adenosine deaminase, EC 3.5.4.4
   Adenosine + H+ + H2O => Inosine + Ammonium  (cytosol)
   Genes: WP_041618883.1 or WP_041618884.1

2. Inosine hydrolase, EC 3.2.2.8
   H2O + Inosine => Hypoxanthine + D-Ribose  (cytosol)
   Genes: WP_053228516.1

3. Hypoxanthine phosphoribosyltransferase (Hypoxanthine), EC 2.4.2.8
   Hypoxanthine + 5-Phospho-alpha-D-ribose 1-diphosphate => IMP + Diphosphate  (cytosol)
   Genes: WP_020834030.1 or WP_020834807.1

4. Purine-nucleoside phosphorylase (Inosine), EC 2.4.2.15
   Inosine + Phosphate <=> Hypoxanthine + Alpha-D-Ribose 1-phosphate  (cytosol)
   Genes: WP_020833923.1

5. Purine-nucleoside phosphorylase (Deoxyinosine), EC 2.4.2.4
   Deoxyinosine + Phosphate <=> 2-Deoxy-D-ribose 1-phosphate + Hypoxanthine  (cytosol)
   Genes: WP_020833923.1

6. Deoxyuridine phosphorylase, EC 2.4.2.4
   Deoxyuridine + Phosphate <=> 2-Deoxy-D-ribose 1-phosphate + Uracil  (cytosol)
   Genes: WP_020833923.1 or WP_020833924.1 or WP_020834571.1

7. Purine-nucleoside phosphorylase (Deoxyadenosine), EC 2.4.2.1
   Deoxyadenosine + Phosphate <=> 2-Deoxy-D-ribose 1-phosphate + Adenine  (cytosol)
   Genes: WP_020833923.1 or WP_020833924.1

8. Purine-nucleoside phosphorylase (Deoxyguanosine), EC 2.4.2.4
   Deoxyguanosine + Phosphate <=> 2-Deoxy-D-ribose 1-phosphate + Guanine  (cytosol)
   Genes: WP_020833923.1

9. Thymidine phosphorylase, EC 2.4.2.4
   Phosphate + Thymidine <=> 2-Deoxy-D-ribose 1-phosphate + Thymine  (cytosol)
   Genes: WP_020834571.1

10. Guanine phosphoribosyltransferase, EC 2.4.2.8
   Guanine + 5-Phospho-alpha-D-ribose 1-diphosphate => GMP + Diphosphate  (cytosol)
   Genes: WP_020834030.1 or WP_020834197.1 or WP_020834807.1

11. Guanylate kinase (GMP:ATP), EC 2.7.4.8
   ATP + GMP <=> ADP + GDP  (cytosol)
   Genes: WP_063623141.1

12. 5'-nucleotidase (GMP), EC 3.1.3.5
   GMP + H2O => Guanosine + Phosphate  (cytosol)

13. Purine-nucleoside phosphorylase (Guanosine), EC 2.4.2.15
   Guanosine + Phosphate <=> Guanine + Alpha-D-Ribose 1-phosphate  (cytosol)
   Genes: WP_020833923.1

14. Purine-nucleoside phosphorylase (Adenosine), EC 2.4.2.1
   Adenosine + Phosphate <=> Adenine + Alpha-D-Ribose 1-phosphate  (cytosol)
   Genes: WP_020833923.1 or WP_020833924.1

15. Adenine deaminase, EC 3.5.4.2
   Adenine + H+ + H2O => Hypoxanthine + Ammonium  (cytosol)
   Genes: WP_041618883.1

16. Adenine phosphoribosyltransferase, EC 2.4.2.8
   Adenine + 5-Phospho-alpha-D-ribose 1-diphosphate => AMP + Diphosphate  (cytosol)
   Genes: WP_020834197.1

17. Purine-nucleoside phosphorylase (Xanthosine), EC 2.4.2.1
   Phosphate + Xanthosine <=> Alpha-D-Ribose 1-phosphate + Xanthine  (cytosol)
   Genes: WP_020833923.1

18. Pyrimidine-nucleoside phosphorylase (uracil), EC 2.4.2.3
   Phosphate + Uridine <=> Alpha-D-Ribose 1-phosphate + Uracil  (cytosol)
   Genes: WP_020834571.1

19. Uracil phosphoribosyltransferase, EC 2.4.2.9
   5-Phospho-alpha-D-ribose 1-diphosphate + Uracil => Diphosphate + UMP  (cytosol)
   Genes: WP_020833886.1

20. 5'-nucleotidase (UMP), EC 3.1.3.5
   H2O + UMP => Phosphate + Uridine  (cytosol)

21. Uridine kinase  ATPUridine, EC 2.7.1.48
   ATP + Uridine => ADP + H+ + UMP  (cytosol)
   Genes: WP_020834254.1

22. UMP kinase, EC 2.7.4.4
   ATP + UMP <=> ADP + UDP  (cytosol)
   Genes: WP_020834072.1 or WP_020834096.1

23. Uridine kinase (GTP:Uridine), EC 2.7.1.48
   GTP + Uridine => GDP + H+ + UMP  (cytosol)
   Genes: WP_020834254.1

24. Adenylate kinase, EC 2.7.4.3
   AMP + ATP <=> 2 ADP  (cytosol)
   Genes: WP_020834733.1

25. Adentylate kinase (GTP), EC 2.7.4.4
   AMP + GTP <=> ADP + GDP  (cytosol)
   Genes: WP_020834733.1

26. Adenosine kinase, EC 2.7.1.74
   Adenosine + ATP => ADP + AMP + H+  (cytosol)
   Genes: WP_020834086.1 or WP_020834733.1

27. ATP amine hydrolysis (spontaneous), EC 3.5.4.18
   ATP + H+ + H2O => ITP + Ammonium  (cytosol)
   Genes: none (spontaneous)

28. Adentylate kinase (ITP)
   AMP + ITP <=> ADP + IDP  (cytosol)
   Genes: WP_020834733.1

29. Nucleoside-triphosphatase (ITP), EC 3.6.1.5
   H2O + ITP => H+ + IDP + Phosphate  (cytosol)
   Genes: WP_020834662.1

30. Nucleoside triphosphate pyrophosphorylase (itp), EC 3.6.1.8
   H2O + ITP => H+ + IMP + Diphosphate  (cytosol)
   Genes: WP_084676572.1

31. CMP nucleosidase, EC 3.2.2.10
   CMP + H2O => Cytosine + Alpha-D-Ribose 5-phosphate  (cytosol)

32. Cytosine deaminase, EC 3.5.4.1
   Cytosine + H+ + H2O => Ammonium + Uracil  (cytosol)
   Genes: WP_084676550.1

33. Cytidine deaminase, EC 3.5.4.5
   Cytidine + H+ + H2O => Ammonium + Uridine  (cytosol)
   Genes: WP_020834556.1

34. ATP:cytidine 5'-phosphotransferase, EC 2.7.1.48
   ATP + Cytidine => ADP + CMP + H+  (cytosol)
   Genes: WP_020834254.1

35. Cytidine kinase (GTP), EC 2.7.1.48
   Cytidine + GTP => CMP + GDP + H+  (cytosol)
   Genes: WP_020834254.1

36. Cytidylate kinase (CMP), EC 2.7.4.25
   ATP + CMP <=> ADP + CDP  (cytosol)
   Genes: WP_020834096.1

37. Ribonucleoside-diphosphate reductase (CDP), EC 1.17.4.1
   CDP + Reduced thioredoxin => DCDP + H2O + Oxidized thioredoxin  (cytosol)
   Genes: WP_020833944.1 and WP_020833946.1

38. Cytidylate kinase (dCMP), EC 2.7.4.25
   ATP + DCMP <=> ADP + DCDP  (cytosol)
   Genes: WP_020834096.1

39. Nucleoside-diphosphate kinase (ATP:dCDP), EC 2.7.4.6
   ATP + DCDP <=> ADP + DCTP  (cytosol)

40. Deoxyadenosine deaminase, EC 3.5.4.4
   Deoxyadenosine + H+ + H2O => Deoxyinosine + Ammonium  (cytosol)
   Genes: WP_041618883.1 or WP_041618884.1

41. Deoxyadenylate kinase, EC 2.7.4.3
   ATP + DAMP <=> ADP + DADP  (cytosol)
   Genes: WP_020834733.1

42. Deoxyguanylate kinase (dGMP:ATP), EC 2.7.4.8
   ATP + DGMP <=> ADP + DGDP  (cytosol)
   Genes: WP_063623141.1

43. Nucleoside-diphosphate kinase (ATP:dGDP), EC 2.7.4.6
   ATP + DGDP <=> ADP + DGTP  (cytosol)

44. GTP amine hydrolysis (spontaneous)
   GTP + H+ + H2O => Ammonium + XTP  (cytosol)
   Genes: none (spontaneous)

45. Nucleoside triphosphate pyrophosphorylase (xtp), EC 3.6.1.66
   H2O + XTP => H+ + Diphosphate + Xanthosine 5'-phosphate  (cytosol)
   Genes: WP_084676572.1

46. Nicotinate-nucleotide adenylyltransferase, EC 2.7.7.18
   ATP + H+ + Nicotinate D-ribonucleotide <=> Deamino-NAD+ + Diphosphate  (cytosol)
   Genes: WP_020834528.1

47. 5'-nucleotidase (dCMP), EC 3.1.3.89
   DCMP + H2O => Deoxycytidine + Phosphate  (cytosol)

48. Deoxycytidine deaminase, EC 3.5.4.5
   Deoxycytidine + H+ + H2O => Deoxyuridine + Ammonium  (cytosol)

49. Deoxyuridine kinase (ATP:Deoxyuridine), EC 2.7.1.21
   ATP + Deoxyuridine => ADP + DUMP + H+  (cytosol)
   Genes: WP_084676614.1

50. Thymidylate synthase, EC 2.1.1.45
   DUMP + 5,10-Methylenetetrahydrofolate => 7,8-Dihydrofolate + DTMP  (cytosol)
   Genes: WP_020834574.1

51. DTMP kinase, EC 2.7.4.9
   ATP + DTMP <=> ADP + DTDP  (cytosol)
   Genes: WP_020833845.1

52. Nucleoside-diphosphate kinase (ATP:dTDP), EC 2.7.4.6
   ATP + DTDP <=> ADP + DTTP  (cytosol)

53. Uridylate kinase (dUMP), EC 2.7.4.9
   ATP + DUMP <=> ADP + DUDP  (cytosol)
   Genes: WP_020833845.1 or WP_020834072.1

54. Nucleoside-triphosphatase (GTP), EC 3.6.5.6
   GTP + H2O => GDP + H+ + Phosphate  (cytosol)
   Genes: WP_020834662.1

55. Nucleoside-triphosphatase (CTP), EC 3.6.1.5
   CTP + H2O => CDP + H+ + Phosphate  (cytosol)
   Genes: WP_020834662.1

56. Ribonucleoside-diphosphate reductase (GDP), EC 1.17.4.1
   GDP + Reduced thioredoxin => DGDP + H2O + Oxidized thioredoxin  (cytosol)
   Genes: WP_020833944.1 and WP_020833946.1

57. Ribonucleoside-diphosphate reductase (UDP), EC 1.17.4.1
   Reduced thioredoxin + UDP => DUDP + H2O + Oxidized thioredoxin  (cytosol)

58. Ribonucleoside-triphosphate reductase (ATP) (flavodoxin)
   ATP + Flavodoxin (reduced) - obsolete => DATP + H2O + Flavodoxin (oxidized) - obsolete  (cytosol)

59. DATP amine hydrolysis (spontaneous)
   DATP + H+ + H2O => DITP + Ammonium  (cytosol)
   Genes: none (spontaneous)

60. Nucleoside triphosphate pyrophosphorylase (ditp), EC 3.6.1.66
   DITP + H2O => DIMP + H+ + Diphosphate  (cytosol)
   Genes: WP_084676572.1

61. 5'-nucleotidase (dIMP)
   DIMP + H2O => Deoxyinosine + Phosphate  (cytosol)

62. Thymidine kinase (ATP:thymidine), EC 2.7.1.21
   ATP + Thymidine => ADP + DTMP + H+  (cytosol)
   Genes: WP_084676614.1

63. Xanthosine hydrolase, EC 3.2.2.1
   H2O + Xanthosine => D-Ribose + Xanthine  (cytosol)
   Genes: WP_053228516.1

Subsystem: Nucleotide Salvage Pathway